# Homologous recombination - Muntiacus reevesi (Reeves' muntjac)
KEGG pathway mree03440
Organism: Muntiacus reevesi (Reeves' muntjac) (Eukaryotes > Animals > Mammals > Artiodactyla)
Genes are placed on KEGG's reference pathway by orthology. The organism may not use every step.
Class: Genetic Information Processing > Replication and repair

[Interactions and regulation (reference wiring, genes placed by orthology)]
- ATM phosphorylates BRCA1.
- BRCA1 binds BRIP1, BARD1, RBBP8, PALB2 and ABRAXAS1.
- BRCA1 is linked to BRCA2 and SEM1 (relation type not given).
- RBBP8 binds MRE11.
- BRIP1 binds TOPBP1.
- BRCA2 binds SEM1.
- PALB2 binds BRCA2.
- RAD50 binds MRE11 and RBBP8.
- RAD50 is linked to NBN (relation type not given).
- BABAM1 binds BABAM2, BRCC3 and ABRAXAS1.
- BABAM1 is linked to UIMC1/136174276 [UIMC1] (relation type not given).
- SYCP3 inhibits BRCA2.

[Genes]
- PNPT1 (136164374): polyribonucleotide nucleotidyltransferase [K00962; EC 2.7.7.8]
- CDK1 (136159788): (RefSeq) cyclin-dependent kinase 1 [K02087; EC 2.7.11.22, 2.7.11.23]
- CDK2 (136167359): cyclin-dependent kinase 2 [K02206; EC 2.7.11.22]
- MCM5 (136170479): DNA replication licensing factor MCM5 [K02209; EC 5.6.2.3]
- MCM7 (136160350): DNA replication licensing factor MCM7 [K02210; EC 5.6.2.3]
- MCM4 (136145103): DNA replication licensing factor MCM4 [K02212; EC 5.6.2.3]
- 136145685: serine/threonine-protein kinase CHEK1 [K02216; EC 2.7.11.1]
- CHEK1 (136169537): serine/threonine-protein kinase CHEK1 [K02216; EC 2.7.11.1]
- POLD1 (136161567): DNA polymerase delta subunit 1 [K02327; EC 2.7.7.7]
- POLD2 (136170445): DNA polymerase delta subunit 2 [K02328]
- MCM2 (136167881): DNA replication licensing factor MCM2 [K02540; EC 5.6.2.3]
- MCM3 (136151669): DNA replication licensing factor MCM3 [K02541; EC 5.6.2.3]
- MCM6 (136165281): DNA replication licensing factor MCM6 [K02542; EC 5.6.2.3]
- RAD1 (136146618): cell cycle checkpoint protein [K02830; EC 3.1.11.2]
- 136152844: single-strand DNA-binding protein [K03111]
- SSBP1 (136170938): single-strand DNA-binding protein [K03111]
- TOP3B (136145781): DNA topoisomerase III [K03165; EC 5.6.2.1]
- TOP3A (136149606): DNA topoisomerase III [K03165; EC 5.6.2.1]
- POLD3 (136174927): DNA polymerase delta subunit 3 [K03504]
- POLD4 (136168865): DNA polymerase delta subunit 4 [K03505]
- TP53 (136149830): tumor protein p53 [K04451]
- RAD51 (136171511): DNA repair protein RAD51 [K04482]
- ATM (136174153): serine-protein kinase ATM [K04728; EC 2.7.11.1]
- ATR (136173348): serine/threonine-protein kinase ATR [K06640; EC 2.7.11.1]
- CHEK2 (136145542): serine/threonine-protein kinase CHEK2 [K06641; EC 2.7.11.1]
- RAD17 (136146729): cell cycle checkpoint protein [K06662]
- RPA1 (136149576): replication factor A1 [K07466]
- 136172087: replication factor A1 [K07466]
- MLH1 (136166562): DNA mismatch repair protein MLH1 [K08734]
- MSH6 (136164403): DNA mismatch repair protein MSH6 [K08737]
- BRCA2 (136144099): breast cancer 2 susceptibility protein [K08775]
- MUS81 (136169748): crossover junction endonuclease MUS81 [K08991; EC 3.1.22.-]
- SLX4 (136160484): structure-specific endonuclease subunit SLX4 (BTB/POZ domain-containing protein 12) [K10484]
- UBE2N (136167050): ubiquitin-conjugating enzyme E2 N [K10580; EC 2.3.2.23]
- HERC2 (136165510): E3 ubiquitin-protein ligase HERC2 [K10595; EC 2.3.2.26]
- BRCA1 (136148989): breast cancer type 1 susceptibility protein [K10605; EC 2.3.2.27]
- RAD18 (136167761): E3 ubiquitin-protein ligase RAD18 [K10627; EC 2.3.2.27]
- BARD1 (136164940): BRCA1-associated RING domain protein 1 [K10683]
- UBE2V2 (136144673): ubiquitin-conjugating enzyme E2 variant [K10704]
- UBE2V1 (136159686): ubiquitin-conjugating enzyme E2 variant [K10704]
- TOPBP1 (136173325): topoisomerase (DNA) II binding protein 1 [K10728]
- RECQL4 (136144795): ATP-dependent DNA helicase Q4 [K10730; EC 5.6.2.4]
- RPA2 (136163127): replication factor A2 [K10739]
- RPA3 (136170657): replication factor A3 [K10740]
- RPA4 (136153437): replication factor A4 [K10741]
- DNA2 (136159809): DNA replication ATP-dependent helicase/nuclease Dna2 [K10742; EC 5.6.2.3, 3.1.-.-]
- EXO1 (136168326): exonuclease 1 [K10746; EC 3.1.-.-]
- LIG1 (136161504): DNA ligase 1 [K10747; EC 6.5.1.1, 6.5.1.6, 6.5.1.7]
- MRE11 (136174332): double-strand break repair protein MRE11 [K10865]
- RAD50 (136155913): DNA repair protein RAD50 [K10866; EC 3.6.-.-]
- NBN (136144966): nibrin [K10867]
- RAD51B (136171632): RAD51-like protein 1 [K10869]
- RAD51C (136149280): RAD51-like protein 2 [K10870]
- RAD51D (136149885): RAD51-like protein 3 [K10871]
- RAD52 (136173404): DNA repair and recombination protein RAD52 [K10873]
- RAD54L (136152532): DNA repair and recombination protein RAD54 and RAD54-like protein [K10875; EC 5.6.2.-]
- RAD54B (136144930): DNA repair and recombination protein RAD54B [K10877; EC 5.6.2.-]
- XRCC2 (136170964): DNA-repair protein XRCC2 [K10879]
- XRCC3 (136146915): DNA-repair protein XRCC3 [K10880]
- SEM1 (136171002): 26 proteasome complex subunit DSS1 [K10881]
- FANCM (136147089): fanconi anemia group M protein [K10896]
- PALB2 (136160609): partner and localizer of BRCA2 [K10897]
- WRN (136176405): werner syndrome ATP-dependent helicase [K10900; EC 5.6.2.4]
- BLM (136147160): bloom syndrome protein [K10901; EC 5.6.2.4]
- RECQL5 (136149119): ATP-dependent DNA helicase Q5 [K10902; EC 5.6.2.4]
- 136163178: HUS1 checkpoint protein [K10903]
- HUS1 (136171153): HUS1 checkpoint protein [K10903]
- ATRIP (136166863): ATR interacting protein [K10905]
- RMI1 (136176265): RecQ-mediated genome instability protein 1 [K10990]
- RAD9A (136169794): cell cycle checkpoint control protein RAD9A [K10994; EC 3.1.11.2]
- H2AZ1 (136147842): (RefSeq) histone H2A.Z [K11251]
- H2AC11 (136151124): (RefSeq) histone H2A type 1 [K11251]
- H2AC16 (136151125): (RefSeq) histone H2A type 1 [K11251]
- 136151126: histone H2A type 1-D [K11251]
- 136151127: histone H2A type 1 [K11251]
- H2AC17 (136151129): (RefSeq) histone H2A type 1 [K11251]
- 136151130: histone H2A type 1-H [K11251]
- 136151131: histone H2A type 1-H [K11251]
- 136151448: histone H2A type 1-B [K11251]
- 136151480: histone H2A type 1 [K11251]
- 136151487: histone H2A type 1-like [K11251]
- 136151496: histone H2A type 1 [K11251]
- 136151504: histone H2A type 1-B [K11251]
- H2AC6 (136151933): (RefSeq) histone H2A type 1-C [K11251]
- 136153263: histone H2A-Bbd type 1-like [K11251]
- 136153312: histone H2A-Bbd type 1-like [K11251]
- 136154417: histone H2A-Bbd type 1-like [K11251]
- 136154682: histone H2A-Bbd type 2/3-like [K11251]
- H2AC25 (136155499): (RefSeq) histone H2A type 3 [K11251]
- MACROH2A1 (136156130): (RefSeq) core histone macro-H2A.1 isoform X1 [K11251]
- MACROH2A2 (136159829): (RefSeq) core histone macro-H2A.2 [K11251]
- H2AC21 (136162270): (RefSeq) histone H2A type 2-B [K11251]
- H2AC20 (136162286): (RefSeq) histone H2A type 2-C [K11251]
- 136162318: histone H2A type 2-A [K11251]
- 136162367: histone H2A type 2-A [K11251]
- H2AZ2 (136170683): (RefSeq) histone H2A.V [K11251]
- 136171717: histone H2A.V [K11251]
- H2AJ (136171866): (RefSeq) histone H2A.J [K11251]
- H2AX (136174048): (RefSeq) histone H2AX [K11251]
- PDS5B (136144062): sister chromatid cohesion protein PDS5 [K11267]
- PDS5A (136148120): sister chromatid cohesion protein PDS5 [K11267]
- H1-5 (136151115): histone H1.5 [K11275]
- 136151494: histone H1.4-like [K11275]
- 136151506: histone H1.3 [K11275]
- H1-1 (136151645): histone H1.1 [K11275]
- H1-0 (136173764): histone H1.0 [K11275]
- BRCC3 (136154304): BRCA1/BRCA2-containing complex subunit 3 [K11864; EC 3.4.19.-]
- BABAM2 (136162767): BRCA1-A complex subunit BRE [K12173]
- SLX1A (136160646): structure-specific endonuclease subunit SLX1 [K15078; EC 3.6.1.-]
- PIF1 (136171482): ATP-dependent DNA helicase PIF1 [K15255; EC 5.6.2.3]
- GEN1 (136163851): holliday junction resolvase GEN1/YEN1 [K15338; EC 3.1.-.-]
- BRIP1 (136149209): fanconi anemia group J protein [K15362; EC 5.6.2.3]
- RMI2 (136158479): RecQ-mediated genome instability protein 2 [K15365]
- PIAS4 (136155858): E3 SUMO-protein ligase PIAS4 [K16065; EC 2.3.2.27]
- SYCP3 (136169776): synaptonemal complex protein 3 [K19528]
- RBBP8 (136166336): DNA endonuclease RBBP8 [K20773; EC 3.1.-.-]
- ABRAXAS1 (136152986): BRCA1-A complex subunit Abraxas [K20774]
- UIMC1 (136155976): BRCA1-A complex subunit RAP80 [K20775]
- 136174276: BRCA1-A complex subunit RAP80 [K20775]
- BABAM1 (136155588): BRISC and BRCA1-A complex member 1 [K20776]
- MDC1 (136151716): mediator of DNA damage checkpoint protein 1 [K20780]
- TP53BP1 (136146843): tumor suppressor p53-binding protein 1 [K20915]
- NSMCE2 (136145090): E3 SUMO-protein ligase NSE2 [K22756; EC 2.3.2.-]
- FIGNL1 (136170569): fidgetin-like protein 1 [K22766; EC 5.6.2.-]
- SMC5 (136148401): structural maintenance of chromosomes protein 5 [K22803]
- SMC6 (136163850): structural maintenance of chromosomes protein 6 [K22804]
- SPIDR (136145147): DNA repair-scaffolding protein [K22806]
- NSMCE1 (136160623): non-structural maintenance of chromosomes element 1 [K22817; EC 2.3.2.27]
- NSMCE3 (136147053): non-structural maintenance of chromosomes element 3 [K22823]
- NSMCE4A (136160177): non-structural maintenance of chromosomes element 4 [K22825]
- ZSWIM7 (136149139): zinc finger SWIM domain-containing protein 7 [K25770]
